(R)-pantothenate biosynthesis in Anaerospora hongkongensis

Class: Cofactor biosynthesis. Proteins placed by automatic annotation (unreviewed entries).

Sub-pathway: (R)-pantoate from 3-methyl-2-oxobutanoate
Step 2 of 2: 2-dehydropantoate 2-reductase (EC 1.1.1.169). Genes: EV210_103180 (A0A4R1Q8J9), EV210_12113 (A0A4V2Q7M1)
  (R)-pantoate + NADP(+) = 2-dehydropantoate + NADPH + H(+) [RHEA:16233]

Sub-pathway: beta-alanine from L-aspartate
Step 1 of 1: aspartate 1-decarboxylase (EC 4.1.1.11). Genes: panD (EV210_102320, A0A4V2Q901)
  L-aspartate + H(+) = beta-alanine + CO2 [RHEA:19497]

Sub-pathway: (R)-pantothenate from (R)-pantoate and beta-alanine
Step 1 of 1: pantoate--beta-alanine ligase (AMP-forming) (EC 6.3.2.1). Genes: panC (EV210_102321, A0A4R1Q3L4)
  (R)-pantoate + beta-alanine + ATP = (R)-pantothenate + AMP + diphosphate + H(+) [RHEA:10912]
